Organism: Saprolegnia parasitica CBS 223.65. Proteins placed by automatic annotation (unreviewed entries).

Sub-pathway: acetyl-CoA from acetate
Step 1 of 2: acetate kinase (EC 2.7.2.1). Genes: SPRG_01966 (A0A067CR29)
  acetate + ATP = acetyl phosphate + ADP [RHEA:11352]

Not placed at a step:
Other members. Genes: SPRG_01967 (A0A067CV79)

Pathway: acetyl-CoA biosynthesis (metabolic intermediate biosynthesis) in Saprolegnia parasitica CBS 223.65.
